Organism: Bacteroides stercoris ATCC 43183
Category: Metabolite Pathway / Metabolic
Propagated by homology from SMP0002051

Description:
L-Carnitine can stimulate anaerobic growth of E.coli when exogenous electron acceptors (i.e. nitrate, etc.) are absent. During anaerobic growth, E.coli can reduce L-carnitine to γ-butyrobetaine by CoA-linked intermediates when carbon and nitrogen are present in the system. Therefore, L-carnitine may act as external electron acceptor for anaerobic growth as well as generation of an osmoprotectant for cell.

Genes in the diagram:
BACSTE_03469, BACSTE_02244, menB, BACSTE_01568, BACSTE_03292

Compounds and other labels in the diagram:
3-Dehydroxycarnitine; Acyl-CoA; Adenosine monophosphate; Adenosine triphosphate; Coenzyme A; Crotonobetainyl-CoA; diphosphate; L-Carnitine; L-Carnitinyl-CoA; oxidized electron acceptor; Protein; reduced electron acceptor; Water; γ-Butyrobetainyl-CoA

Pathway: L-Carnitine Degradation I (SMP0645514)